Organism: Glycine max
Source: MapMan bin assignment (MapMan store resource 533)

Genes assigned to this bin (2):
- LOC100801078 (putative pentatricopeptide repeat-containing protein At3g15930)
- LOC100795459 (pentatricopeptide repeat-containing protein At2g29760, chloroplastic)

MapMan bin: RNA processing > organelle machinery > RNA modification > C-to-U RNA editing > PPR-type RNA editing factor activities > RNA editing factor (OTP81)
Identifier: 16.6.2.2.4.48
Parent bin: RNA processing > organelle machinery > RNA modification > C-to-U RNA editing > PPR-type RNA editing factor activities
